Protoporphyrin-IX biosynthesis in Elstera litoralis

Class: Porphyrin-containing compound metabolism. Proteins placed by automatic annotation (unreviewed entries).

Sub-pathway: coproporphyrinogen-III from 5-aminolevulinate
Step 1 of 4: porphobilinogen synthase (EC 4.2.1.24). Genes: VZ95_09320 (A0A0F3ITA4)
  2 5-aminolevulinate = porphobilinogen + 2 H2O + H(+) [RHEA:24064]

Sub-pathway: protoporphyrinogen-IX from coproporphyrinogen-III (AdoMet route)
Step 1 of 1: coproporphyrinogen dehydrogenase (EC 1.3.98.3). Genes: VZ95_05400 (A0A0F3IUZ2)
  coproporphyrinogen III + 2 S-adenosyl-L-methionine = protoporphyrinogen IX + 2 5'-deoxyadenosine + 2 L-methionine + 2 CO2 [RHEA:15425]

Sub-pathway: protoporphyrinogen-IX from coproporphyrinogen-III (O2 route)
Step 1 of 1: coproporphyrinogen oxidase (EC 1.3.3.3). Genes: hemF (VZ95_15775, A0A0F3IPT7)
  coproporphyrinogen III + O2 + 2 H(+) = protoporphyrinogen IX + 2 CO2 + 2 H2O [RHEA:18257]

Sub-pathway: protoporphyrin-IX from protoporphyrinogen-IX
Step 1 of 1. Genes: VZ95_19255 (A0A0F3INA3), VZ95_14460 (A0A0F3IQX7)
  protoporphyrinogen IX + 3 A = protoporphyrin IX + 3 AH2 [RHEA:62000]
